Bacterial chemotaxis - Sphingomicrobium maritimum
KEGG pathway smat02030
Organism: Sphingomicrobium maritimum (Prokaryotes > Bacteria > Alphaproteobacteria > Sphingomicrobium)
Derived from the reference map by orthology, which does not show that the pathway is active here.
Only part of this genome's gene assignments is listed here.
Class: Cellular Processes > Cell motility

Genes
  cheB (WJT74_04065): two-component system, chemotaxis family, protein-glutamate methylesterase/glutaminase [K03412; EC 3.1.1.61, 3.5.1.44]
